# Monobactam biosynthesis - Pleomorphochaeta caudata JCM 31475
KEGG pathway pcah00261
Organism: Pleomorphochaeta caudata JCM 31475 (Prokaryotes > Bacteria > Spirochaetota > Spirochaetales)
The steps and any description are KEGG's general ones. This genome's genes are matched to them by orthology.
Only part of this genome's gene assignments is listed here.
Class: Metabolism > Biosynthesis of other secondary metabolites

Reactions:
L-Aspartate => 4-Phospho-L-aspartate. ATP + L-Aspartate <=> ADP + 4-Phospho-L-aspartate (R00480, EC 2.7.2.4). Catalysed by bifunctional aspartokinase / homoserine dehydrogenase 1: thrA (JCM31475_21300).
